Pathway: Dorso-ventral axis formation - Bombus vancouverensis nearcticus
KEGG pathway bvan04320
Organism: Bombus vancouverensis nearcticus (Eukaryotes > Animals > Insects > Hymenoptera)
Projected from a reference pathway through KEGG orthologs, so not all of it need apply to this organism.
Class: Organismal Systems > Development and regeneration

[Interactions and regulation (reference wiring, genes placed by orthology)]
aos inhibits Egfr.
Egfr activates drk.
Sos binds drk.
Ras85D binds drk.
Ras85D activates Raf.
Raf phosphorylates Dsor1.
Dsor1 phosphorylates rl.
rl phosphorylates pnt.
rl inhibits aop.
pnt inhibits br.

[Genes]
Egfr (117157905): epidermal growth factor receptor isoform X1 [K04361; EC 2.7.10.1]
drk (117155177): protein enhancer of sevenless 2B [K04364]
Sos (117156944): protein son of sevenless isoform X1 [K03099]
Ras85D (117158146): ras-like protein 1 [K07827]
Raf (117153956): raf homolog serine/threonine-protein kinase Raf [K04365; EC 2.7.11.1]
Dsor1 (117161448): dual specificity mitogen-activated protein kinase kinase dSOR1 [K04368; EC 2.7.12.2]
rl (117154079): mitogen-activated protein kinase 1 [K04371; EC 2.7.11.24]
aop (117166002): ets DNA-binding protein pokkuri [K03211]
pnt (117156063): ETS-like protein pointed isoform X1 [K02678]
br (117154897): broad-complex core protein isoforms 1/2/3/4/5 isoform X1 [K02174]
aos (117162379): protein giant-lens isoform X1 [K02104]
N (117157452): neurogenic locus Notch protein [K02599]
egh (117159611): beta-1,4-mannosyltransferase egh isoform X1 [K02359; EC 2.4.1.-]
brn (117158415): beta-1,3-galactosyltransferase brn [K02175; EC 2.4.1.62, 2.4.1.-]
117155474: R3H domain-containing protein 1 isoform X1 [K02360]
orb2 (117161049): cytoplasmic polyadenylation element-binding protein 2-like [K02602]
orb (117162696): cytoplasmic polyadenylation element-binding protein 1 isoform X1 [K02602]
AGO3 (117154790): piwi-like protein Ago3 [K02156]
aub (117154988): piwi-like protein Siwi [K02156]
117158011: RNA-binding protein squid-like [K03102]
sqd (117159874): RNA-binding protein squid isoform X1 [K03102]
117159936: CUGBP Elav-like family member 2 isoform X1 [K02177]
117164808: formin-2-like [K02184]
spir (117158249): protein spire isoform X1 [K02098]
